# Fatty acid elongation - Hermetia illucens (black soldier fly)
KEGG pathway his00062
Organism: Hermetia illucens (black soldier fly) (Eukaryotes > Animals > Insects > Diptera)
The steps and any description are KEGG's general ones. This genome's genes are matched to them by orthology.
Class: Metabolism > Lipid metabolism

[Fatty acid elongation in mitochondria (module M00085, complete in this genome)]
Step 1: Acyl-CoA + Acetyl-CoA => 3-Oxoacyl-CoA. Acyl-CoA + Acetyl-CoA <=> CoA + 3-Oxoacyl-CoA (R00391, EC 2.3.1.16). Catalysed by acetyl-CoA acyltransferase 2: yip2 (119659093); acetyl-CoA acyltransferase: Mtpbeta (119655372).
Step 2: 3-Oxoacyl-CoA <=> (3S)-3-Hydroxyacyl-CoA. (3S)-3-Hydroxyacyl-CoA + NAD+ <=> 3-Oxoacyl-CoA + NADH + H+ (R01778, EC 1.1.1.211, 1.1.1.35). Catalysed by 3-hydroxyacyl-CoA dehydrogenase: 119653729; enoyl-CoA hydratase / long-chain 3-hydroxyacyl-CoA dehydrogenase: Mtpalpha (119650780).
Step 3: (3S)-3-Hydroxyacyl-CoA <=> trans-2,3-Dehydroacyl-CoA. (3S)-3-Hydroxyacyl-CoA <=> trans-2,3-Dehydroacyl-CoA + H2O (R02685, EC 4.2.1.17). Catalysed by enoyl-CoA hydratase: Echs1 (119654997); enoyl-CoA hydratase / long-chain 3-hydroxyacyl-CoA dehydrogenase: Mtpalpha.
Step 4: trans-2,3-Dehydroacyl-CoA => Acyl-CoA. Acyl-CoA + NADP+ <=> trans-2,3-Dehydroacyl-CoA + NADPH + H+ (R07162, EC 1.3.1.38). Catalysed by mitochondrial enoyl-[acyl-carrier protein] reductase / trans-2-enoyl-CoA reductase: 119655664.
Step 5: From the substrate of step 1: Butanoyl-CoA + Acetyl-CoA => 3-Oxohexanoyl-CoA. Acetyl-CoA + Butanoyl-CoA <=> CoA + 3-Oxohexanoyl-CoA (R01177, EC 2.3.1.16). Catalysed by acetyl-CoA acyltransferase 2: yip2; acetyl-CoA acyltransferase: Mtpbeta.
Step 6: 3-Oxohexanoyl-CoA <=> (S)-Hydroxyhexanoyl-CoA. (S)-Hydroxyhexanoyl-CoA + NAD+ <=> 3-Oxohexanoyl-CoA + NADH + H+ (R04748, EC 1.1.1.211, 1.1.1.35). Catalysed by 3-hydroxyacyl-CoA dehydrogenase: 119653729; enoyl-CoA hydratase / long-chain 3-hydroxyacyl-CoA dehydrogenase: Mtpalpha.
Step 7: (S)-Hydroxyhexanoyl-CoA <=> trans-Hex-2-enoyl-CoA. (S)-Hydroxyhexanoyl-CoA <=> trans-Hex-2-enoyl-CoA + H2O (R04749, EC 4.2.1.17). Catalysed by enoyl-CoA hydratase: Echs1; enoyl-CoA hydratase / long-chain 3-hydroxyacyl-CoA dehydrogenase: Mtpalpha.
Step 8: trans-Hex-2-enoyl-CoA => Hexanoyl-CoA. trans-Hex-2-enoyl-CoA + NADPH + H+ <=> Hexanoyl-CoA + NADP+ (R06985, EC 1.3.1.38). Catalysed by mitochondrial enoyl-[acyl-carrier protein] reductase / trans-2-enoyl-CoA reductase: 119655664.
Step 9: Hexanoyl-CoA + Acetyl-CoA => 3-Oxooctanoyl-CoA. Hexanoyl-CoA + Acetyl-CoA <=> CoA + 3-Oxooctanoyl-CoA (R04747, EC 2.3.1.16). Catalysed by acetyl-CoA acyltransferase 2: yip2; acetyl-CoA acyltransferase: Mtpbeta.
Step 10: 3-Oxooctanoyl-CoA <=> (S)-3-Hydroxyoctanoyl-CoA. (S)-3-Hydroxyoctanoyl-CoA + NAD+ <=> 3-Oxooctanoyl-CoA + NADH + H+ (R04745, EC 1.1.1.211, 1.1.1.35). Catalysed by 3-hydroxyacyl-CoA dehydrogenase: 119653729; enoyl-CoA hydratase / long-chain 3-hydroxyacyl-CoA dehydrogenase: Mtpalpha.
Step 11: (S)-3-Hydroxyoctanoyl-CoA <=> trans-Oct-2-enoyl-CoA. (S)-3-Hydroxyoctanoyl-CoA <=> trans-Oct-2-enoyl-CoA + H2O (R04746, EC 4.2.1.17). Catalysed by enoyl-CoA hydratase: Echs1; enoyl-CoA hydratase / long-chain 3-hydroxyacyl-CoA dehydrogenase: Mtpalpha.
Step 12: trans-Oct-2-enoyl-CoA => Octanoyl-CoA. Octanoyl-CoA + NADP+ <=> trans-Oct-2-enoyl-CoA + NADPH + H+ (R03776, EC 1.3.1.38). Catalysed by mitochondrial enoyl-[acyl-carrier protein] reductase / trans-2-enoyl-CoA reductase: 119655664.
Step 13: Octanoyl-CoA + Acetyl-CoA => 3-Oxodecanoyl-CoA. Octanoyl-CoA + Acetyl-CoA <=> CoA + 3-Oxodecanoyl-CoA (R03778, EC 2.3.1.16). Catalysed by acetyl-CoA acyltransferase 2: yip2; acetyl-CoA acyltransferase: Mtpbeta.
Step 14: 3-Oxodecanoyl-CoA <=> (S)-Hydroxydecanoyl-CoA. (S)-Hydroxydecanoyl-CoA + NAD+ <=> 3-Oxodecanoyl-CoA + NADH + H+ (R04743, EC 1.1.1.211, 1.1.1.35). Catalysed by 3-hydroxyacyl-CoA dehydrogenase: 119653729; enoyl-CoA hydratase / long-chain 3-hydroxyacyl-CoA dehydrogenase: Mtpalpha.
Step 15: (S)-Hydroxydecanoyl-CoA <=> trans-Dec-2-enoyl-CoA. (S)-Hydroxydecanoyl-CoA <=> trans-Dec-2-enoyl-CoA + H2O (R04744, EC 4.2.1.17). Catalysed by enoyl-CoA hydratase: Echs1; enoyl-CoA hydratase / long-chain 3-hydroxyacyl-CoA dehydrogenase: Mtpalpha.
Step 16: trans-Dec-2-enoyl-CoA => Decanoyl-CoA. Decanoyl-CoA + NADP+ <=> trans-Dec-2-enoyl-CoA + NADPH + H+ (R04753, EC 1.3.1.38). Catalysed by mitochondrial enoyl-[acyl-carrier protein] reductase / trans-2-enoyl-CoA reductase: 119655664.
Step 17: Decanoyl-CoA + Acetyl-CoA => 3-Oxododecanoyl-CoA. Decanoyl-CoA + Acetyl-CoA <=> CoA + 3-Oxododecanoyl-CoA (R04742, EC 2.3.1.16). Catalysed by acetyl-CoA acyltransferase 2: yip2; acetyl-CoA acyltransferase: Mtpbeta.
Step 18: 3-Oxododecanoyl-CoA <=> (S)-3-Hydroxydodecanoyl-CoA. (S)-3-Hydroxydodecanoyl-CoA + NAD+ <=> 3-Oxododecanoyl-CoA + NADH + H+ (R04741, EC 1.1.1.211, 1.1.1.35). Catalysed by 3-hydroxyacyl-CoA dehydrogenase: 119653729; enoyl-CoA hydratase / long-chain 3-hydroxyacyl-CoA dehydrogenase: Mtpalpha.
Step 19: (S)-3-Hydroxydodecanoyl-CoA <=> 2-trans-Dodecenoyl-CoA. (S)-3-Hydroxydodecanoyl-CoA <=> 2-trans-Dodecenoyl-CoA + H2O (R04170, EC 4.2.1.17). Catalysed by enoyl-CoA hydratase: Echs1; enoyl-CoA hydratase / long-chain 3-hydroxyacyl-CoA dehydrogenase: Mtpalpha.
Step 20: 2-trans-Dodecenoyl-CoA => Lauroyl-CoA. Lauroyl-CoA + NADP+ <=> 2-trans-Dodecenoyl-CoA + NADPH + H+ (R03856, EC 1.3.1.38). Catalysed by mitochondrial enoyl-[acyl-carrier protein] reductase / trans-2-enoyl-CoA reductase: 119655664.
Step 21: Lauroyl-CoA + Acetyl-CoA => 3-Oxotetradecanoyl-CoA. Lauroyl-CoA + Acetyl-CoA <=> CoA + 3-Oxotetradecanoyl-CoA (R03858, EC 2.3.1.16). Catalysed by acetyl-CoA acyltransferase 2: yip2; acetyl-CoA acyltransferase: Mtpbeta.
Step 22: 3-Oxotetradecanoyl-CoA <=> (S)-3-Hydroxytetradecanoyl-CoA. (S)-3-Hydroxytetradecanoyl-CoA + NAD+ <=> 3-Oxotetradecanoyl-CoA + NADH (R04739, EC 1.1.1.211, 1.1.1.35). Catalysed by 3-hydroxyacyl-CoA dehydrogenase: 119653729; enoyl-CoA hydratase / long-chain 3-hydroxyacyl-CoA dehydrogenase: Mtpalpha.
Step 23: (S)-3-Hydroxytetradecanoyl-CoA <=> trans-Tetradec-2-enoyl-CoA. (S)-3-Hydroxytetradecanoyl-CoA <=> trans-Tetradec-2-enoyl-CoA + H2O (R04740, EC 4.2.1.17). Catalysed by enoyl-CoA hydratase: Echs1; enoyl-CoA hydratase / long-chain 3-hydroxyacyl-CoA dehydrogenase: Mtpalpha.
Step 24: trans-Tetradec-2-enoyl-CoA => Tetradecanoyl-CoA. Tetradecanoyl-CoA + NADP+ <=> trans-Tetradec-2-enoyl-CoA + NADPH + H+ (R03989, EC 1.3.1.38). Catalysed by mitochondrial enoyl-[acyl-carrier protein] reductase / trans-2-enoyl-CoA reductase: 119655664.
Step 25: Tetradecanoyl-CoA + Acetyl-CoA => 3-Oxopalmitoyl-CoA. Tetradecanoyl-CoA + Acetyl-CoA <=> CoA + 3-Oxopalmitoyl-CoA (R03991, EC 2.3.1.16). Catalysed by acetyl-CoA acyltransferase 2: yip2; acetyl-CoA acyltransferase: Mtpbeta.
Step 26: 3-Oxopalmitoyl-CoA <=> (S)-3-Hydroxyhexadecanoyl-CoA. (S)-3-Hydroxyhexadecanoyl-CoA + NAD+ <=> 3-Oxopalmitoyl-CoA + NADH + H+ (R04737, EC 1.1.1.211, 1.1.1.35). Catalysed by 3-hydroxyacyl-CoA dehydrogenase: 119653729; enoyl-CoA hydratase / long-chain 3-hydroxyacyl-CoA dehydrogenase: Mtpalpha.
Step 27: (S)-3-Hydroxyhexadecanoyl-CoA <=> trans-Hexadec-2-enoyl-CoA. (S)-3-Hydroxyhexadecanoyl-CoA <=> trans-Hexadec-2-enoyl-CoA + H2O (R04738, EC 4.2.1.17). Catalysed by enoyl-CoA hydratase: Echs1; enoyl-CoA hydratase / long-chain 3-hydroxyacyl-CoA dehydrogenase: Mtpalpha.
Step 28: trans-Hexadec-2-enoyl-CoA => Palmitoyl-CoA. Palmitoyl-CoA + NADP+ <=> trans-Hexadec-2-enoyl-CoA + NADPH + H+ (R01278, EC 1.3.1.38). Catalysed by mitochondrial enoyl-[acyl-carrier protein] reductase / trans-2-enoyl-CoA reductase: 119655664.

[Further reactions]
Palmitoyl-CoA => Hexadecanoic acid. Palmitoyl-CoA + H2O <=> CoA + Hexadecanoic acid (R01274, EC 3.1.2.22). Catalysed by palmitoyl-protein thioesterase: Ppt2 (119651231), Ppt1 (119657103).
Malonyl-CoA + Very-long-chain acyl-CoA => Very-long-chain 3-oxoacyl-CoA. Very-long-chain acyl-CoA + Malonyl-CoA <=> Very-long-chain 3-oxoacyl-CoA + CO2 + CoA (R10825, EC 2.3.1.199). Catalysed by elongation of very long chain fatty acids protein 6: Baldspot (119647793); elongation of very long chain fatty acids protein 7: Elovl7 (119650809), 119652910, 119652966, 119654929.
Very-long-chain 3-oxoacyl-CoA => Very-long-chain (3R)-3-hydroxyacyl-CoA. Very-long-chain (3R)-3-hydroxyacyl-CoA + NADP+ <=> Very-long-chain 3-oxoacyl-CoA + NADPH + H+ (R10826, EC 1.1.1.330). Catalysed by 17beta-estradiol 17-dehydrogenase / very-long-chain 3-oxoacyl-CoA reductase: spidey (119657766).
Very-long-chain (3R)-3-hydroxyacyl-CoA => Very-long-chain trans-2,3-dehydroacyl-CoA. Very-long-chain (3R)-3-hydroxyacyl-CoA <=> Very-long-chain trans-2,3-dehydroacyl-CoA + H2O (R10827, EC 4.2.1.134). Catalysed by very-long-chain (3R)-3-hydroxyacyl-CoA dehydratase: Hacd1 (119658717), Hacd2 (119660987).
Very-long-chain trans-2,3-dehydroacyl-CoA => Long-chain acyl-CoA. Very-long-chain acyl-CoA + NADP+ <=> Very-long-chain trans-2,3-dehydroacyl-CoA + NADPH + H+ (R10828, EC 1.3.1.93). Catalysed by very-long-chain enoyl-CoA reductase: Sc2 (119655714).

[Modules complete in this genome]
Fatty acid elongation in endoplasmic reticulum (M00415)
Fatty acid elongation in mitochondria (M00085)
